GABA B receptor activation

Organism: Rattus norvegicus
Source: Reactome R-RNO-977444; GO: chemical synaptic transmission (GO:0007268)

Inferred computationally, by protein orthology, from the curated human pathway; names of forms and residue numbers follow that pathway's proteins.

Part of: GABA receptor activation
Contains the pathways:
- Activation of GABAB receptors

Evidence (PubMed): 20655485

Steps:

(1) GABAB heterodimeric receptor binds GABA
Reaction: GABA [extracellular region] + GABBR1:GABBR2 [plasma membrane] → GABBR1:GABBR2:GABA [plasma membrane]
Where:
  GABA = gamma-aminobutyric acid zwitterion
  GABBR1:GABBR2 = complex of GABBR2, GABBR1
  GABBR1:GABBR2:GABA = complex of GABA, GABBR1:GABBR2
Evidence (PubMed): 9872316, 9844003, 11121889
Follows, from another pathway: Release of GABA at the synapse (in GABA synthesis, release, reuptake and degradation)
Leads on, in another pathway, to: Binding of Gbeta/gamma to GIRK/Kir3 channels (in Inhibition of voltage gated Ca2+ channels via Gbeta/gamma subunits)

Genes (sub-pathways included) (40): Adcy1, Adcy2, Adcy3, Adcy4, Adcy5, Adcy6, Adcy7, Adcy8, Adcy9, Gabbr1, Gabbr2, Gnai1, Gnai2, Gnai3, Gnal, Gnat3, Gnb1, Gnb2, Gnb3, Gnb4, Gnb5, Gng10-ps1, Gng11, Gng12, Gng3, Gng4, Gng5, Gng7, Gng8, Gngt1, Kcnj10, Kcnj12, Kcnj15, Kcnj16, Kcnj2, Kcnj3, Kcnj4, Kcnj5, Kcnj6, Kcnj9